One subsystem of KBase model GCF_000022885.2, a genome-scale metabolic model of Edwardsiella ictaluri 93-146: 6 reactions and 5 genes.
The model file names no subsystems; reactions are grouped by the subsystem or pathway that their identifiers have in BiGG, VMH, KEGG or MetaCyc, so a group may be only a fragment of its pathway.

reaction | equation | compartment | EC | gene rule | PMID
ATP:4-amino-5-hydroxymethyl-2-methylpyrimidine 5-phosphotransferase | ATP + Toxopyrimidine <=> ADP + H+ + 4-Amino-5-phosphomethyl-2-methylpyrimidine | cytosol | 2.7.1.49 | NT01EI_RS05140 | -
ATP:4-amino-2-methyl-5-phosphomethylpyrimidine phosphotransferase | ATP + H+ + 4-Amino-5-phosphomethyl-2-methylpyrimidine <=> ADP + 4-Amino-2-methyl-5-diphosphomethylpyrimidine | cytosol | 2.7.4.7 | NT01EI_RS05140 | -
2-methyl-4-amino-5-hydroxymethylpyrimidine-diphosphate:4-methyl-5-(2-phosphoethyl)-thiazole 2-methyl-4-aminopyridine-5-methenyltransferase | 4-Methyl-5--2-phosphoethyl-thiazole + 4-Amino-2-methyl-5-diphosphomethylpyrimidine <=> PPi + Thiamine phosphate | cytosol | 2.5.1.3 | NT01EI_RS00795 | -
ATP:thiamin-phosphate phosphotransferase | ATP + H+ + Thiamine phosphate <=> ADP + TPP | cytosol | 2.7.4.16 | NT01EI_RS04730 | -
1-Deoxy-D-xylulose-5-phosphate pyruvate-lyase (carboxylating) | Pyruvate + H+ + Glyceraldehyde3-phosphate => CO2 + 1-deoxy-D-xylulose5-phosphate | cytosol | 2.2.1.7 | NT01EI_RS04740 | -
ATP:4-methyl-5-(2-hydroxyethyl)-thiazole 2-phosphotransferase | ATP + 4-Methyl-5--2-hydroxyethyl-thiazole <=> ADP + H+ + 4-Methyl-5--2-phosphoethyl-thiazole | cytosol | 2.7.1.50 | NT01EI_RS05135 | -

Subsystem: Thiamine metabolism